One subsystem of EMBL GEMs Clavibacter michiganensis subsp sepedonicus ATCC 33113, a genome-scale metabolic model of Clavibacter michiganensis subsp sepedonicus ATCC 33113: 19 reactions and 27 genes.
The model file names no subsystems; reactions are grouped by the subsystem or pathway that their identifiers have in BiGG, VMH, KEGG or MetaCyc, so a group may be only a fragment of its pathway.

- D-Glycerate 2-phosphate ⇌ H2O + Phosphoenolpyruvate in the cytosol. Enolase (EC 4.2.1.11), encoded by WP_012299725.1.
- ADP + H+ + Phosphoenolpyruvate → ATP + Pyruvate in the cytosol. Pyruvate kinase (EC 2.7.1.40), encoded by WP_012299330.1.
- CoA + NAD+ + Pyruvate → Acetyl-CoA + CO2 + NADH in the cytosol. Pyruvate dehydrogenase (EC 2.3.1.12), encoded by WP_012298990.1 and WP_012299600.1 and WP_041464531.1.
- D-Fructose 1,6-bisphosphate ⇌ Dihydroxyacetone phosphate + Glyceraldehyde 3-phosphate in the cytosol. Fructose-bisphosphate aldolase (EC 4.1.2.13), encoded by WP_012299684.1.
- Dihydroxyacetone phosphate ⇌ Glyceraldehyde 3-phosphate in the cytosol. Triose-phosphate isomerase (EC 5.3.1.1), encoded by WP_012299314.1 or WP_012299315.1 or WP_041464657.1.
- Glyceraldehyde 3-phosphate + NAD+ + Phosphate ⇌ 3-Phospho-D-glyceroyl phosphate + H+ + NADH in the cytosol. Glyceraldehyde-3-phosphate dehydrogenase (EC 1.2.1.59), encoded by WP_012299316.1.
- 3-Phospho-D-glycerate + ATP ⇌ 3-Phospho-D-glyceroyl phosphate + ADP in the cytosol. Phosphoglycerate kinase (EC 2.7.2.3), encoded by WP_012299315.1.
- D-Fructose 1,6-bisphosphate + H2O → D-Fructose 6-phosphate + Phosphate in the cytosol. Fructose-bisphosphatase (EC 3.1.3.11), encoded by WP_012299964.1.
- Beta D glucose 6 phosphate ⇌ D-Fructose 6-phosphate in the cytosol. Glucose 6 phosphate isomerase (EC 5.3.1.9), encoded by WP_012299308.1.
- D-Glucose 6-phosphate ⇌ D-Fructose 6-phosphate in the cytosol. Glucose-6-phosphate isomerase (EC 5.3.1.9), encoded by WP_012299308.1.
- NAD+ + Dihydrolipolprotein → H+ + NADH + Lipoylprotein in the cytosol. Glycine-cleavage complex (EC 1.8.1.4), encoded by WP_012298991.1 or (WP_012298831.1 and WP_041464347.1).
- ATP + D-Glucose → ADP + D-Glucose 6-phosphate + H+ in the cytosol. Hexokinase (D-glucose:ATP) (EC 2.7.1.2), encoded by WP_012298734.1 or WP_041464570.1.
- GTP + Oxaloacetate → CO2 + GDP + Phosphoenolpyruvate in the cytosol. PEPCK re (EC 4.1.1.32), encoded by WP_012298882.1.
- D-Glycerate 2-phosphate ⇌ 3-Phospho-D-glycerate in the cytosol. Phosphoglycerate mutase (EC 5.4.2.12), encoded by WP_012298026.1 or WP_012299676.1 or WP_012299979.1 or WP_041464692.1.
- Glycogen → Branching glycogen in the cytosol. 1,4-alpha-glucan branching enzyme (glycogen -> bglycogen) (EC 2.4.1.18), encoded by WP_012298213.1.
- Branching glycogen → Glycogen in the cytosol. Glycogen debranching enzyme (bglycogen -> glycogen) (EC 2.4.1.18), encoded by WP_012298446.1.
- Glycogen + Phosphate → D-Glucose 1-phosphate in the cytosol. Glycogen phosphorylase, encoded by WP_012298213.1 or WP_012298447.1.
- ATP + D-Glucose 1-phosphate + H+ → ADPglucose + Diphosphate in the cytosol. Glucose-1-phosphate adenylyltransferase (EC 2.7.7.27), encoded by WP_012297531.1 or WP_012299291.1.
- ADPglucose → ADP + Glycogen + H+ in the cytosol. Glycogen synthase (ADPGlc) (EC 2.4.1.21), no gene assigned.

Genes: WP_012299725.1, WP_012299684.1, WP_012299964.1, WP_012299308.1, WP_012299316.1, WP_012298991.1, WP_012298831.1, WP_041464347.1, WP_012298213.1, WP_012298447.1, WP_012298446.1, WP_012297531.1, WP_012299291.1, WP_012298734.1, WP_041464570.1, WP_012298990.1, WP_012299600.1, WP_041464531.1, WP_012298882.1, WP_012299315.1, WP_012298026.1, WP_012299676.1, WP_012299979.1, WP_041464692.1, WP_012299330.1, WP_012299314.1, WP_041464657.1

Subsystem: Glycolysis / Gluconeogenesis